Menaquinone biosynthesis in Halobacillus halophilus DSM 2266

Genome GCF_000284515.1 (Bacilli); 8 of 12 orthologous groups present.

- MenF, Isochorismate synthase (COG1169; EC 5.4.4.2): HBHAL_RS13995 (WP_014644096.1, 463 aa)
  chorismate = isochorismate
- MenD, 2-succinyl-5-enolpyruvyl-6-hydroxy-3-cyclohexene-1-carboxylate synthase (COG1165; EC 2.2.1.9): HBHAL_RS13990 (WP_014644095.1, 580 aa)
  isochorismate + 2-oxoglutarate + H(+) = 5-enolpyruvoyl-6-hydroxy-2-succinyl-cyclohex-3-ene-1-carboxylate + CO2
- MenH, 2-succinyl-6-hydroxy-2,4-cyclohexadiene-1-carboxylate synthase (COG0596; EC 4.2.99.20): HBHAL_RS01565 (WP_014641575.1, 280 aa), HBHAL_RS01575 (WP_041601144.1, 267 aa), HBHAL_RS04050 (WP_014642078.1, 269 aa), HBHAL_RS04970 (WP_014642266.1, 267 aa), HBHAL_RS05870 (WP_014642425.1, 275 aa), HBHAL_RS07535 (WP_014642761.1, 259 aa), HBHAL_RS08335 (WP_014642929.1, 267 aa), HBHAL_RS13985 (WP_014644094.1, 264 aa), HBHAL_RS14480 (WP_014644196.1, 269 aa), HBHAL_RS15910 (WP_014644488.1, 299 aa), HBHAL_RS18070 (WP_087946111.1, 134 aa), HBHAL_RS18635 (WP_014645074.1, 236 aa), HBHAL_RS19625 (WP_014645277.1, 289 aa)
  5-enolpyruvoyl-6-hydroxy-2-succinyl-cyclohex-3-ene-1-carboxylate = (1R,6R)-6-hydroxy-2-succinyl-cyclohexa-2,4-diene-1-carboxylate + pyruvate
- MenE/FadK, O-succinylbenzoic acid-CoA ligase (COG0318; EC 6.2.1.26): HBHAL_RS02770 (WP_014641811.1, 556 aa), HBHAL_RS02805 (WP_014641818.1, 544 aa), HBHAL_RS04960 (WP_014642264.1, 526 aa), HBHAL_RS06195 (WP_014642492.1, 512 aa), HBHAL_RS09710 (WP_014643222.1, 541 aa), HBHAL_RS10575 (WP_014643400.1, 546 aa), HBHAL_RS13315 (WP_014643954.1, 567 aa), HBHAL_RS13975 (WP_014644092.1, 492 aa), HBHAL_RS14795 (WP_014644258.1, 505 aa), HBHAL_RS19025 (WP_014645156.1, 518 aa)
  2-succinylbenzoate + ATP + CoA = 2-succinylbenzoyl-CoA + AMP + diphosphate
- MenB, 1,4-dihydroxy-2-naphthoyl-CoA synthase (COG0447; EC 4.1.3.36): HBHAL_RS13980 (WP_014644093.1, 272 aa)
  2-succinylbenzoyl-CoA + H(+) = 1,4-dihydroxy-2-naphthoyl-CoA + H2O
- FadM, 1,4-dihydroxy-2-naphthoyl-CoA hydrolase (COG0824; EC 3.1.2.28): HBHAL_RS02760 (WP_014641809.1, 135 aa), HBHAL_RS04010 (WP_014642070.1, 132 aa), HBHAL_RS10510 (WP_041601651.1, 141 aa), HBHAL_RS15985 (WP_014644506.1, 156 aa)
  1,4-dihydroxy-2-naphthoyl-CoA + H2O = 1,4-dihydroxy-2-naphthoate + CoA + H(+)
- MenA, 1,4-dihydroxy-2-naphthoate polyprenyltransferase (COG1575; EC 2.5.1.74): HBHAL_RS14000 (WP_014644098.1, 314 aa), HBHAL_RS15450 (WP_014644394.1, 308 aa)
  an all-trans-polyprenyl diphosphate + 1,4-dihydroxy-2-naphthoate + H(+) = a 2-demethylmenaquinol + CO2 + diphosphate
- MtnN, Futalosine hydrolase (COG0775; EC 3.2.2.26): HBHAL_RS07185 (WP_014642699.1, 269 aa), HBHAL_RS12720 (WP_014643840.1, 230 aa), HBHAL_RS19880 (WP_014645326.1, 289 aa)
  futalosine + H2O = dehypoxanthine futalosine + hypoxanthine
Not found in this genome: MenC (COG1441), MqnA (COG1427), Add (COG1816), MqnD (COG2107)
